Organism: Arabidopsis lyrata. PlantSEED functional roles with their genes and reactions; genes were assigned by protein similarity to curated Arabidopsis enzymes.

UDP-glucose:sinapate glucosyltransferase (EC 2.4.1.120)
  genes: 479675
  UDP-glucose + Sinapate <=> UDP + 1-O-Sinapoyl-beta-D-glucose
Sinapoylglucose--sinapoylglucose O-sinapoyltransferase (EC 2.3.1.103)
  genes: 481172, 481165, 481168
  2 1-O-Sinapoyl-beta-D-glucose <=> beta-D-Glucose + 1,2-Bis-O-sinapoyl-beta-D-glucoside
Sinapoylglucose--choline O-sinapoyltransferase (EC 2.3.1.91)
  genes: 487780
  beta-D-Glucose + Sinapine <=> Choline + 1-O-Sinapoyl-beta-D-glucose
Sinapoylglucose--malate O-sinapoyltransferase (EC 2.3.1.92)
  genes: 481168
  L-Malate + 1-O-Sinapoyl-beta-D-glucose <=> beta-D-Glucose + Sinapoyl malate

PlantSEED subsystem: Sinapate ester biosynthesis.
Class: Specialized metabolism
MetaCyc pathways covered: sinapate ester biosynthesis